LPS lipid A biosynthesis in Mucilaginibacter gossypiicola

Class: Bacterial outer membrane biogenesis. Proteins placed by automatic annotation (unreviewed entries).

Member: UDP-3-O-(3-hydroxymyristoyl)glucosamine N-acyltransferase (EC 2.3.1.191). Genes: lpxD (SAMN05192574_102791, A0A1H8EQD7)
  a UDP-3-O-[(3R)-3-hydroxyacyl]-alpha-D-glucosamine + a (3R)-hydroxyacyl-[ACP] = a UDP-2-N,3-O-bis[(3R)-3-hydroxyacyl]-alpha-D-glucosamine + holo-[ACP] + H(+) [RHEA:53836]
